One subsystem of 1944636.3 (emmamglass/ProbioticsAndWomensHealth), a genome-scale metabolic model of Parabacteroides provencensis: 4 reactions and 2 genes.
The model file names no subsystems; reactions are grouped by the subsystem or pathway that their identifiers have in BiGG, VMH, KEGG or MetaCyc, so a group may be only a fragment of its pathway.
The model names genes by KEGG entries, such as lbj:LBJ_1648. These are probably homologs, not this organism's own genes.

1. Butanoyl-CoA:oxygen 2-oxidoreductase, EC 1.3.3.6, 1.3.8.1, 1.3.99.-
   Butyryl-CoA + FAD ⇌ Crotonyl-CoA + FADH2  (cytosol)
   Genes: lbj:LBJ_1648 or fnu:FN1424

2. Lauroyl-CoA:(acceptor) 2,3-oxidoreductase, EC 1.3.3.6, 1.3.99.-, 1.3.99.13
   (2E)-Dodecenoyl-CoA + FADH2 → Lauroyl-CoA + FAD  (cytosol)
   Genes: lbj:LBJ_1648

3. Octanoyl-CoA:oxygen 2-oxidoreductase, EC 1.3.3.6, 1.3.99.-, 1.3.99.13
   (2E)-Octenoyl-CoA + FADH2 → Octanoyl-CoA + FAD  (cytosol)
   Genes: lbj:LBJ_1648

4. Decanoyl-CoA:(acceptor) 2,3-oxidoreductase, EC 1.3.3.6, 1.3.99.-, 1.3.99.13
   (2E)-Decenoyl-CoA + FADH2 → Decanoyl-CoA + FAD  (cytosol)
   Genes: lbj:LBJ_1648

Subsystem: Fatty Acid Degradation